Organism: Alkalidesulfovibrio alkalitolerans DSM 16529. Proteins placed by automatic annotation (unreviewed entries).

Member: starch synthase (EC 2.4.1.21). Genes: glgA (dsat_2663, S7TD90)
  [(1->4)-alpha-D-glucosyl](n) + ADP-alpha-D-glucose = [(1->4)-alpha-D-glucosyl](n+1) + ADP + H(+) [RHEA:18189]
Other members. Genes: glgB (dsat_2665, S7UQP2)

Pathway: glycogen biosynthesis (glycan biosynthesis) in Alkalidesulfovibrio alkalitolerans DSM 16529.
